Homologous recombination - Christiangramia fulva
KEGG pathway grs03440
Organism: Christiangramia fulva (Prokaryotes > Bacteria > Bacteroidota > Christiangramia)
The steps and any description are KEGG's general ones. This genome's genes are matched to them by orthology.
Class: Genetic Information Processing > Replication and repair

Genes
  recJ (C7S20_05285): single-stranded-DNA-specific exonuclease RecJ [K07462; EC 3.1.-.-]
  C7S20_04080: single-stranded DNA-binding protein [K03111]
  C7S20_02460: single-stranded DNA-binding protein [K03111]
  C7S20_19055: single-stranded DNA-binding protein [K03111]
  C7S20_15260: single-stranded DNA-binding protein [K03111]
  C7S20_06830: single-stranded DNA-binding protein [K03111]
  C7S20_12105: DNA replication and repair protein RecF [K03629]
  recO (C7S20_06475): DNA repair protein RecO [K03584]
  C7S20_11630: recombination protein RecR [K06187]
  recA (C7S20_06175): recombinase RecA [K03553]
  C7S20_08225: DNA polymerase I [K02335; EC 2.7.7.7]
  C7S20_08565: Holliday junction branch migration protein RuvA [K03550]
  C7S20_08520: Holliday junction branch migration DNA helicase RuvB [K03551; EC 5.6.2.4]
  C7S20_07910: crossover junction endodeoxyribonuclease RuvC [K01159; EC 3.1.21.10]
  C7S20_11285: ATP-dependent DNA helicase RecG [K03655; EC 5.6.2.4]
  C7S20_15095: transcriptional regulator [K03655; EC 5.6.2.4]
  C7S20_07135: DNA polymerase III subunit alpha [K02337; EC 2.7.7.7]
  C7S20_12885: DNA polymerase III subunit alpha [K02337; EC 2.7.7.7]
  dnaN (C7S20_16670): DNA polymerase III subunit beta [K02338; EC 2.7.7.7]
  C7S20_13205: DNA polymerase III, subunit gamma and tau [K02343; EC 2.7.7.7]
  holA (C7S20_11345): DNA polymerase III subunit delta [K02340; EC 2.7.7.7]
  C7S20_05945: DNA polymerase III subunit delta' [K02341; EC 2.7.7.7]
  C7S20_00450: exonuclease [K02342; EC 2.7.7.7]
  C7S20_11645: DNA polymerase III subunit epsilon [K02342; EC 2.7.7.7]
  C7S20_16630: 3'-5' exonuclease [K02342; EC 2.7.7.7]
  C7S20_16925: DNA polymerase III subunit epsilon [K02342; EC 2.7.7.7]
  priA (C7S20_15975): primosomal protein N' [K04066; EC 5.6.2.4]
